Predicted complex FASTKD3-TNFSF13
Organism: Homo sapiens
Complex Portal accession: CPX-13457

Components:
- TNFSF13 (Tumor necrosis factor ligand superfamily member 13, UniProt O75888)
- FASTKD3 (FAST kinase domain-containing protein 3, mitochondrial, UniProt Q14CZ7)

hu.MAP: huMAP3_03914.1
Evidence: machine learning method evidence used in automatic assertion (ECO:0008004)